Organism: Mus musculus (translated from human by orthology)

Regulation collected from pathway and interaction resources:
1. Siglec12 (Sialic acid-binding Ig-like lectin 12) acts on [this gene product] [Cellinker; PMID 32589946]
2. Binding partners, no direction known: Actn2 [HPRD, SPIKE; PMID 12809483, 17145710]; Nmrk2 [HPRD, Lit-BM-17; PMID 12809483]; Rack1 [HPRD, Lit-BM-17, SPIKE; PMID 12809483, 17145710]; Snapin [HPRD, SPIKE; PMID 12809483, 17145710]; Zfyve9 [HPRD, Lit-BM-17, SPIKE; PMID 12809483, 17145710]

Target: Lrp12
Identifier: Q8BUJ9
Protein name: Low-density lipoprotein receptor-related protein 12